A KEGG organism pathway
Organism: Rhodococcus indonesiensis (Prokaryotes > Bacteria > Actinomycetota > Rhodococcus)
Derived from the reference map by orthology, which does not show that the pathway is active here.
Only part of this genome's gene assignments is listed here.

Reactions
2-Dehydro-3-deoxy-D-arabino-heptonate 7-phosphate => 3-Dehydroquinate. 2-Dehydro-3-deoxy-D-arabino-heptonate 7-phosphate <=> 3-Dehydroquinate + Orthophosphate (R03083, EC 4.2.3.4). Catalysed by 3-dehydroquinate synthase: aroB (ACM26Y_12080).

Name of this pathway: Phenylalanine, tyrosine and tryptophan biosynthesis - Rhodococcus indonesiensis
KEGG pathway rio00400
Class: Metabolism > Amino acid metabolism
